Heparin biosynthesis in Trichinella spiralis

Class: Glycan metabolism. Proteins placed by automatic annotation (unreviewed entries).

Member: heparosan-N-sulfate-glucuronate 5-epimerase (EC 5.1.3.17). Genes: GLCE (T01_16065, A0A0V1AXI6)
  [heparosan-N-sulfate](n) = [heparan-N-sulfate](n) [RHEA:20197]
Other members. Genes: sfl (T01_11245, A0A0V1BIA8)
